A KEGG organism pathway
Organism: Wallemia mellicola (Eukaryotes > Fungi > Basidiomycetes > Wallemiomycetes)
The steps and any description are KEGG's general ones. This genome's genes are matched to them by orthology.
Only part of this genome's gene assignments is listed here.

[Reaction sequence 1 (genes listed for only part of it)]
1) C22970 => C22971. C22970 + H2O <=> C22971 + Hexadecanoic acid (R13398, EC 3.-.-.-). Catalysed by GPI inositol-deacylase: WALSEDRAFT_44397.
2) C22971 => C22963. Reaction R13399.
3) C22963 => C22964. C22963 + H2O <=> C22964 + Unsaturated fatty acid (R13394, EC 3.1.1.-). Catalysed by post-GPI attachment to proteins factor 3: WALSEDRAFT_61450.
4) C22964 => C22965. Reaction R13396.

[Further reactions]
1-Phosphatidyl-D-myo-inositol => (GlcNAc)1 (Ino-P)1. UDP-N-acetyl-D-glucosamine + 1-Phosphatidyl-D-myo-inositol <=> UDP + G00143 (R05916, EC 2.4.1.198). Catalysed by phosphatidylinositol N-acetylglucosaminyltransferase subunit A: WALSEDRAFT_56343.
(GlcNAc)1 (Ino-P)1 => (GlcN)1 (Ino-P)1. G00143 + H2O <=> G00144 + Acetate (R05917, EC 3.5.1.89). Catalysed by N-acetylglucosaminylphosphatidylinositol deacetylase: WALSEDRAFT_31689.
(GlcN)1 (Ino(acyl)-P)1 => (GlcN)1 (Ino(acyl)-P)1 (Man)1. Dolichyl phosphate D-mannose + G00145 <=> Dolichyl phosphate + G00146 (R05919, EC 2.4.1.-). Catalysed by GPI mannosyltransferase 1 subunit M: WALSEDRAFT_54451.
(GlcN)1 (Ino(acyl)-P)1 (Man)1 <=> (GlcN)1 (Ino(acyl)-P)1 (Man)2. G00146 + Dolichyl phosphate D-mannose <=> G13128 + Dolichyl phosphate (R12350, EC 2.4.1.-). Catalysed by GPI mannosyltransferase 2: WALSEDRAFT_66263.
(GlcN)1 (Ino(acyl)-P)1 (Man)2 (EtN)1 (P)1 => (GlcN)1 (Ino(acyl)-P)1 (Man)3 (EtN)1 (P)1. Dolichyl phosphate D-mannose + G00148 <=> Dolichyl phosphate + G00149 (R05922, EC 2.4.1.-). Catalysed by GPI mannosyltransferase 3: WALSEDRAFT_59114.
C22972 => Hexadecanoic acid + C22966. C22972 + H2O <=> C22966 + Hexadecanoic acid (R12687, EC 3.-.-.-). Catalysed by GPI inositol-deacylase: WALSEDRAFT_44397.
C22966 => C22967. C22966 + H2O <=> C22967 + Unsaturated fatty acid (R13395, EC 3.1.1.-). Catalysed by post-GPI attachment to proteins factor 3: WALSEDRAFT_61450.

[Other genes on the map]
WALSEDRAFT_40883: Gpi16 subunit, GPI transamidase component [K05292]

This pathway is Glycosylphosphatidylinositol (GPI)-anchor biosynthesis - Wallemia mellicola.
KEGG pathway wse00563
Class: Metabolism > Glycan biosynthesis and metabolism
